A KEGG organism pathway
Organism: Terriglobus albidus (Prokaryotes > Bacteria > Acidobacteriota > Terriglobus)
Genes are placed on KEGG's reference pathway by orthology. The organism may not use every step.

[Reactions]
1,2-Dichloroethane => 2-Chloroethanol. 1,2-Dichloroethane + H2O <=> 2-Chloroethanol + Hydrochloric acid (R05284, EC 3.8.1.5). Catalysed by haloalkane dehalogenase: FTW19_04625, FTW19_12750.
2-Chloroethanol => Chloroacetaldehyde. 2-Chloroethanol + 2 Ferricytochrome c <=> Chloroacetaldehyde + 2 Ferrocytochrome c + 2 H+ (R05285, EC 1.1.2.8). Catalysed by alcohol dehydrogenase (cytochrome c): FTW19_08070, FTW19_09105, FTW19_10125, FTW19_13720, FTW19_14405.
trans-1,3-Dichloropropene => trans-3-Chloro-2-propene-1-ol. trans-1,3-Dichloropropene + H2O <=> trans-3-Chloro-2-propene-1-ol + Hydrochloric acid (R05367, EC 3.8.1.5). Catalysed by haloalkane dehalogenase: FTW19_04625, FTW19_12750.
trans-3-Chloro-2-propene-1-ol => trans-3-Chloroallyl aldehyde. trans-3-Chloro-2-propene-1-ol + NAD+ <=> trans-3-Chloroallyl aldehyde + NADH + H+ (R05233, EC 1.1.1.1). Catalysed by alcohol dehydrogenase, propanol-preferring: FTW19_11850, FTW19_17390, adhP (FTW19_21140).
cis-1,3-Dichloropropene => cis-3-Chloro-2-propene-1-ol. cis-1,3-Dichloropropene + H2O <=> cis-3-Chloro-2-propene-1-ol + Hydrochloric acid (R05368, EC 3.8.1.5). Catalysed by haloalkane dehalogenase: FTW19_04625, FTW19_12750.
cis-3-Chloro-2-propene-1-ol => cis-3-Chloroallyl aldehyde. cis-3-Chloro-2-propene-1-ol + NAD+ <=> cis-3-Chloroallyl aldehyde + NADH + H+ (R05234, EC 1.1.1.1). Catalysed by alcohol dehydrogenase, propanol-preferring: FTW19_11850, FTW19_17390, adhP.

The pathway described above: Chloroalkane and chloroalkene degradation - Terriglobus albidus
KEGG pathway talb00625
Class: Metabolism > Xenobiotics biodegradation and metabolism
